Pathway: Streptomycin biosynthesis - Rhodanobacter glycinis
KEGG pathway rgl00521
Organism: Rhodanobacter glycinis (Prokaryotes > Bacteria > other Gammaproteobacteria > Rhodanobacter)
Derived from the reference map by orthology, which does not show that the pathway is active here.
Only part of this genome's gene assignments is listed here.
Class: Metabolism > Biosynthesis of other secondary metabolites

[dTDP-L-Rha biosynthesis, Glc-1P => dTDP-L-Rha (module M00793, complete in this genome)]
Step 1: D-Glucose 1-phosphate => dTDP-glucose. dTTP + D-Glucose 1-phosphate <=> Diphosphate + dTDP-glucose (R02328, EC 2.7.7.24). Catalysed by glucose-1-phosphate thymidylyltransferase: rfbA (CS053_03505), rfbA (CS053_14850).
Step 2: dTDP-glucose => dTDP-4-oxo-6-deoxy-D-glucose. dTDP-glucose <=> dTDP-4-oxo-6-deoxy-D-glucose + H2O (R06513, EC 4.2.1.46). Catalysed by dTDP-glucose 4,6-dehydratase: rfbB (CS053_03510), rfbB (CS053_14855).
Step 3: dTDP-4-oxo-6-deoxy-D-glucose <=> dTDP-4-dehydro-beta-L-rhamnose (R06514, EC 5.1.3.13). Catalysed by dTDP-4-dehydrorhamnose 3,5-epimerase: rfbC (CS053_03500), rfbC (CS053_14845).
Step 4: dTDP-4-dehydro-beta-L-rhamnose => dTDP-L-rhamnose. dTDP-L-rhamnose + NADP+ <=> dTDP-4-dehydro-beta-L-rhamnose + NADPH + H+ (R02777, EC 1.1.1.133). Catalysed by dTDP-4-dehydrorhamnose reductase: rfbD (CS053_03495).

[Further reactions]
D-Glucose 1-phosphate <=> D-Glucose 6-phosphate (R08639, EC 5.4.2.2). Catalysed by phosphoglucomutase: CS053_10315.
D-Glucose => D-Glucose 6-phosphate. ATP + D-Glucose <=> ADP + D-Glucose 6-phosphate (R00299, EC 2.7.1.2). Catalysed by glucokinase: glk (CS053_02585).

[Modules complete in this genome]
dTDP-L-Rha biosynthesis, Glc-1P => dTDP-L-Rha (M00793)
